Carbohydrate-active enzymes of one genome, by CAZy family (locus or protein name [GenBank protein]).
Glycoside Hydrolases (GH) in 31 proteins; GlycosylTransferases (GT) in 43 proteins; Carbohydrate Esterases (CE) in 4 proteins; Carbohydrate-Binding Modules (CBM) in 3 proteins

GH3 (2): LV564_11155 (BglX) [WEQ54729.1]; LV564_11835 [WEQ54844.1]
GH5 (1): LV564_09545 [WEQ54448.1]
GH8 (1): LV564_11185 (BcsZ) [WEQ54735.1]
GH13 (1): LV564_07085 (TreY) [WEQ56829.1]
GH20 (2): LV564_08460 [WEQ57070.1]; LV564_09380 [WEQ57300.1]
GH23 (7): LV564_12495 [WEQ54938.1]; LV564_04775 [WEQ56402.1]; LV564_16930 [WEQ55717.1]; LV564_13145 [WEQ55054.1]; LV564_12755 [WEQ54984.1]; LV564_11830 [WEQ57346.1]; LV564_16610 [WEQ55659.1]
GH24 (2): LV564_11465 (fragment) [WEQ54783.1]; LV564_09850 [WEQ54505.1]
GH37 (1): LV564_15260 (TreF) [WEQ57402.1]
GH68 (1): LV564_14210 [WEQ55240.1]
GH77 (1): LV564_07090 (MalQ) [WEQ56830.1]
GH102 (1): LV564_10495 [WEQ54615.1]
GH103 (1): LV564_05210 [WEQ56486.1]
GH144 (1): LV564_06965 [WEQ57264.1]
GH186 (1): LV564_14000 [WEQ57380.1]
GHnc (3): LV564_00420 [WEQ54338.1]; LV564_16045 [WEQ55556.1]; LV564_17205 [WEQ57566.1]
GT2 (14): LV564_14770 [WEQ55334.1]; LV564_06755 [WEQ56769.1]; LV564_04155 (BcsaB) [WEQ56300.1]; LV564_13995 (MdoH) [WEQ55203.1]; LV564_09510 [WEQ54441.1]; LV564_11860 [WEQ54848.1]; LV564_11900 [WEQ54855.1]; LV564_11175 (BcsA) [WEQ54733.1]; LV564_16245 [WEQ55594.1]; LV564_14175 [WEQ55234.1]; LV564_14585 [WEQ55303.1]; LV564_06425 (BcsaB) [WEQ56705.1]; LV564_09520 [WEQ54443.1]; LV564_15930 [WEQ55539.1]
GT2+GT4 (1): LV564_14155 [WEQ55230.1]
GT2+GTnc (1): LV564_07385 [WEQ56879.1]
GT4 (10): LV564_04675 [WEQ56386.1]; LV564_01815 [WEQ55877.1]; LV564_09480 [WEQ54436.1]; LV564_09515 [WEQ54442.1]; LV564_17860 [WEQ57448.1]; LV564_14335 [WEQ55262.1]; LV564_11705 [WEQ54824.1]; LV564_14145 [WEQ55228.1]; LV564_11720 [WEQ57341.1]; LV564_11785 [WEQ54837.1]
GT5 (1): LV564_07110 (GlgA) [WEQ56834.1]
GT9 (2): LV564_05550 [WEQ56551.1]; LV564_01825 [WEQ55879.1]
GT19 (1): LV564_05530 (LpxB) [WEQ56547.1]
GT20 (2): LV564_13510 [WEQ55114.1]; LV564_10090 [WEQ54541.1]
GT21 (1): LV564_16905 (HpnI) [WEQ55713.1]
GT26 (1): LV564_09490 [WEQ54438.1]
GT28 (1): LV564_04435 (MurG) [WEQ56346.1]
GT30 (1): LV564_05635 [WEQ56564.1]
GT51 (1): LV564_15505 [WEQ55458.1]
GT70 (1): LV564_09525 (fragment) [WEQ54444.1]
GT84+GH189+GH94 (1): LV564_07795 [WEQ56950.1]
GT119 (2): LV564_11590 (RodA) [WEQ54805.1]; LV564_04440 [WEQ56347.1]
CE4 (1): LV564_10210 (PuuE) [WEQ54564.1]
CE9 (2): LV564_07340 [WEQ56871.1]; LV564_08420 (NagA) [WEQ57063.1]
CE11 (1): LV564_04400 (LpxC) (fragment) [WEQ56339.1]
CBM48+GH13 (3): LV564_07095 (TreZ) [WEQ56831.1]; LV564_07105 (GlgB) [WEQ56833.1]; LV564_07100 (GlgX) [WEQ56832.1]

The entry described above is Komagataeibacter nataicola DS12.